UDP-alpha-D-glucuronate biosynthesis in Arcicella rosea

Class: Nucleotide-sugar biosynthesis. Proteins placed by automatic annotation (unreviewed entries).

Sub-pathway: UDP-alpha-D-glucuronate from UDP-alpha-D-glucose
Step 1 of 1: UDP-glucose 6-dehydrogenase (EC 1.1.1.22). Genes: HNP25_001006 (A0A841EJG2)
  UDP-alpha-D-glucose + 2 NAD(+) + H2O = UDP-alpha-D-glucuronate + 2 NADH + 3 H(+) [RHEA:23596]
